One subsystem of EMBL GEMs Virgibacillus soli PL205, a genome-scale metabolic model of Virgibacillus soli PL205: 16 reactions and 14 genes.
The model file names no subsystems; reactions are grouped by the subsystem or pathway that their identifiers have in BiGG, VMH, KEGG or MetaCyc, so a group may be only a fragment of its pathway.

- Acetyl-CoA + H2O + 2,3,4,5-Tetrahydrodipicolinate => CoA + N Acetyl L 2 amino 6 oxopimelate in the cytosol. Tetrahydrodipicolinate acetyltransferase (EC 2.3.1.-, 2.3.1.89), encoded by WP_057988326.1.
- L-Glutamate + N Acetyl L 2 amino 6 oxopimelate => 2-Oxoglutarate + N6 Acetyl LL 2 6 diaminopimelate in the cytosol. Acetyl L L diaminopimelate aminotransferase, encoded by WP_057983692.1.
- H2O + N6 Acetyl LL 2 6 diaminopimelate <=> LL-2,6-Diaminoheptanedioate + Acetate in the cytosol. N6 acetyl LL 2 6 diaminoheptanedioate amidohydrolase, encoded by WP_057981812.1.
- (R)-2,3-Dihydroxy-3-methylpentanoate => H2O + R 2 Oxo 3 methylpentanoate in the cytosol. Dihydroxy acid dehydratase  2 3 dihydroxy 3 methylpentanoate, encoded by WP_057988405.1.
- H2O + L-Isoleucine + NAD+ <=> H+ + NADH + Ammonium + R 2 Oxo 3 methylpentanoate in the cytosol. Isoleucine dehydrogenase (EC 1.4.1.20, 1.4.1.9), encoded by WP_057989582.1.
- Reduced glutathione + H2O <=> Cys-Gly + L-Glutamate in the extracellular space. Gamma glutamyltransferase (EC 3.4.19, 3.4.19.13), encoded by WP_057984851.1.
- L-Glutamine + 5-[(5-phospho-1-deoxyribulos-1-ylamino)methylideneamino]-1-(5-phosphoribosyl)imidazole-4-carboxamide => 5-Amino-1-(5-Phospho-D-ribosyl)imidazole-4-carboxamide + D-erythro-1-(Imidazol-4-yl)glycerol 3-phosphate + L-Glutamate + 2 H+ in the cytosol. Imidazole glycerol 3 phosphate synthase (EC 2.4.2.-, 4.1.3.-, 4.3.2.), encoded by WP_057987380.1.
- D-erythro-1-(Imidazol-4-yl)glycerol 3-phosphate + H+ => H2O + 3-(Imidazol-4-yl)-2-oxopropyl phosphate in the cytosol. Imidazoleglycerol phosphate dehydratase (EC 4.2.1.19), encoded by WP_057987376.1.
- L-Glutamate + 3-(Imidazol-4-yl)-2-oxopropyl phosphate => 2-Oxoglutarate + H+ + L-Histidinol phosphate in the cytosol. Histidinol phosphate transaminase (EC 2.6.1.9), encoded by WP_057988204.1.
- N2-Acetyl-L-ornithine + L-Glutamate <=> N-Acetyl-L-glutamate + L Ornithine in the cytosol. Ornithine transacetylase (EC 2.3.1.35), encoded by WP_057988878.1.
- Carbamoyl phosphate + L Ornithine <=> L-Citrulline + H+ + Phosphate in the cytosol. Ornithine carbamoyltransferase (EC 2.1.3.3), encoded by WP_057988969.1.
- CoA + NAD+ + S Methylmalonate semialdehyde => CO2 + NADH + Propanoyl-CoA in the cytosol. Methylmalonate semialdehyde dehydrogenase  acylating, no gene assigned.
- H+ + H2O + 1-(5-Phosphoribosyl)-AMP => 1-(5-Phosphoribosyl)-5-[(5-phosphoribosylamino)methylideneamino]imidazole-4-carboxamide in the cytosol. Phosphoribosyl AMP cyclohydrolase (EC 3.5.4.19), encoded by WP_057987382.1.
- O-Succinyl-L-homoserine + Methanethiol => H+ + L-Methionine + Succinate in the cytosol. O succinylhomoserine lyase  methanethiol (EC 4.2.99.9), encoded by WP_057984404.1.
- Hydrogen peroxide + L-Methionine => H2O + L Methionine S oxide in the cytosol. L methionine S oxide reductase  H2O2, encoded by WP_057989485.1.
- Reduced thioredoxin + L Methionine S oxide => H2O + L-Methionine + Oxidized thioredoxin in the cytosol. L methionine S oxide reductase  trdrd (EC 1.8.4.13, 1.8.4.14), encoded by WP_057989485.1.

Genes: WP_057981812.1, WP_057988326.1, WP_057983692.1, WP_057988405.1, WP_057984851.1, WP_057988204.1, WP_057987380.1, WP_057987376.1, WP_057989582.1, WP_057989485.1, WP_057988969.1, WP_057988878.1, WP_057987382.1, WP_057984404.1

Subsystem: Amino acids and related molecules